Organism: Sandaracinomonas limnophila. Proteins placed by automatic annotation (unreviewed entries).

Sub-pathway: L-glutamate from L-proline
Step 2 of 2: L-glutamate gamma-semialdehyde dehydrogenase (EC 1.2.1.88). Genes: pruA (EOJ36_08725, A0A437PNZ5)
  L-glutamate 5-semialdehyde + NAD(+) + H2O = L-glutamate + NADH + 2 H(+) [RHEA:30235]

Pathway: L-proline degradation into L-glutamate (amino-acid degradation) in Sandaracinomonas limnophila.
